A KEGG organism pathway
Organism: Tsukamurella sp. PLM1 (Prokaryotes > Bacteria > Actinomycetota > Tsukamurella)
Derived from the reference map by orthology, which does not show that the pathway is active here.

Genes:
  rpoB (MTP03_06440): DNA-directed RNA polymerase subunit beta [K03043; EC 2.7.7.6]
  rpoC (MTP03_06450): DNA-directed RNA polymerase subunit beta' [K03046; EC 2.7.7.6]
  rpoA (MTP03_38920): DNA-directed RNA polymerase subunit alpha [K03040; EC 2.7.7.6]
  rpoZ (MTP03_29310): DNA-directed RNA polymerase subunit omega [K03060; EC 2.7.7.6]

Name of this pathway: RNA polymerase - Tsukamurella sp. PLM1
KEGG pathway tsd03020
Class: Genetic Information Processing > Transcription
